One subsystem of EMBL GEMs Alkalibacter saccharofermentans DSM 14828, a genome-scale metabolic model of Alkalibacter saccharofermentans DSM 14828: 64 reactions and 79 genes.
The model file names no subsystems; reactions are grouped by the subsystem or pathway that their identifiers have in BiGG, VMH, KEGG or MetaCyc, so a group may be only a fragment of its pathway.

1. 2 Phosphoglycolate transport inout via proton symport
   H+ [extracellular space] + 2-Phosphoglycolate [extracellular space] ⇌ 2-Phosphoglycolate [cytosol] + H+ [cytosol]

2. L-alanine transport via ABC system
   ATP [cytosol] + H2O [cytosol] + L-Alanine [extracellular space] → ADP [cytosol] + L-Alanine [cytosol] + H+ [cytosol] + Phosphate [cytosol]
   Genes: WP_073271343.1 and WP_073271345.1 and WP_073271347.1 and WP_073271404.1 and WP_084117200.1

3. L asparagine reversible transport via proton symport
   L-Asparagine [extracellular space] + H+ [extracellular space] ⇌ L-Asparagine [cytosol] + H+ [cytosol]

4. R R  butanediol transport
   R R 2 3 Butanediol [cytosol] ⇌ R R 2 3 Butanediol [extracellular space]

5. Cadmium transport out via ABC system, EC 3.6.3.46
   ATP [cytosol] + Cadmium [cytosol] + H2O [cytosol] → ADP [cytosol] + H+ [cytosol] + Phosphate [cytosol] + Cadmium [extracellular space]
   Genes: WP_073271239.1

6. Choline transport via ABC system
   ATP [cytosol] + H2O [cytosol] + Choline [extracellular space] → ADP [cytosol] + Choline [cytosol] + H+ [cytosol] + Phosphate [cytosol]
   Genes: WP_073269609.1 and WP_073270296.1

7. Choline sulfate transport in via ABC system
   ATP [cytosol] + H2O [cytosol] + Choline sulfate [extracellular space] → ADP [cytosol] + H+ [cytosol] + Phosphate [cytosol] + Choline sulfate [cytosol]

8. Cobalt transport via ABC system
   ATP [cytosol] + H2O [cytosol] + Co2+ [extracellular space] → ADP [cytosol] + Co2+ [cytosol] + H+ [cytosol] + Phosphate [cytosol]
   Genes: WP_073271067.1 and WP_073271069.1 and WP_073271071.1

9. Cytosine transport in via proton symport
   Cytosine [extracellular space] + H+ [extracellular space] → Cytosine [cytosol] + H+ [cytosol]

10. Copper export via ATPase, EC 3.6.3.4
   ATP [cytosol] + Cu2+ [cytosol] + H2O [cytosol] → ADP [cytosol] + H+ [cytosol] + Phosphate [cytosol] + Cu2+ [extracellular space]
   Genes: WP_073270018.1 or WP_073270554.1

11. D-alanine transport via proton symport
   D-Alanine [extracellular space] + H+ [extracellular space] ⇌ D-Alanine [cytosol] + H+ [cytosol]
   Genes: WP_073271294.1

12. Dodecanoate transport via proton symport
   Dodecanoate (n-C12:0) [periplasm] + H+ [periplasm] → Dodecanoate (n-C12:0) [cytosol] + H+ [cytosol]

13. Dipeptide transport via ABC system  cgly
   ATP [cytosol] + H2O [cytosol] + Cys-Gly [extracellular space] → ADP [cytosol] + Cys-Gly [cytosol] + H+ [cytosol] + Phosphate [cytosol]
   Genes: WP_073269599.1 and WP_073269600.1 and WP_073269601.1 and WP_084116892.1

14. D-serine transport via proton symport
   H+ [extracellular space] + D-Serine [extracellular space] ⇌ H+ [cytosol] + D-Serine [cytosol]
   Genes: WP_073271294.1

15. Iron (II) transport via ABC system
   ATP [cytosol] + H2O [cytosol] + Fe2+ [extracellular space] → ADP [cytosol] + Fe2+ [cytosol] + H+ [cytosol] + Phosphate [cytosol]
   Genes: WP_073269682.1 or WP_073269876.1 or (WP_073269681.1 and WP_084117023.1)

16. D-fructose transport via PEP:Pyr PTS
   Phosphoenolpyruvate [cytosol] + D-Fructose [extracellular space] → D-Fructose 1-phosphate [cytosol] + Pyruvate [cytosol]
   Genes: WP_073269361.1 or (WP_073269310.1 and WP_073269314.1) or (WP_073269361.1 and WP_073269984.1 and WP_073272138.1)

17. Galactitol transport via PEP:Pyr PTS
   Phosphoenolpyruvate [cytosol] + Galactitol [extracellular space] → Galactitol 1-phosphate [cytosol] + Pyruvate [cytosol]
   Genes: WP_073269816.1 and WP_073269900.1 and WP_084116836.1

18. D-galacturonate transport via proton symport, reversible
   D-Galacturonate [extracellular space] + H+ [extracellular space] ⇌ D-Galacturonate [cytosol] + H+ [cytosol]

19. D-glucosamine transport via PEP:Pyr PTS
   Phosphoenolpyruvate [cytosol] + D-Glucosamine [extracellular space] → D-Glucosamine 6-phosphate [cytosol] + Pyruvate [cytosol]
   Genes: WP_073269376.1 and WP_073269984.1 and WP_073272138.1

20. D-glucose transport via PEP:Pyr PTS
   Phosphoenolpyruvate [cytosol] + D-Glucose [extracellular space] → D-Glucose 6-phosphate [cytosol] + Pyruvate [cytosol]
   Genes: WP_073269233.1 and WP_073269984.1 and WP_073272138.1

21. L-glutamine transport via ABC system, EC 3.6.3.21
   ATP [cytosol] + H2O [cytosol] + L-Glutamine [extracellular space] → ADP [cytosol] + L-Glutamine [cytosol] + H+ [cytosol] + Phosphate [cytosol]
   Genes: WP_073270234.1 and WP_073270286.1 and WP_073270364.1

22. L-glutamate transport via ABC system, EC 3.6.3.21
   ATP [cytosol] + H2O [cytosol] + L-Glutamate [extracellular space] → ADP [cytosol] + L-Glutamate [cytosol] + H+ [cytosol] + Phosphate [cytosol]
   Genes: WP_073270234.1 and WP_073270364.1

23. Glucan transport via ATP transporter
   ATP [cytosol] + H2O [cytosol] + Beta-1,3/1,4-glucan (Barley, n=6, Glc beta1->3,4 Glc) [extracellular space] → ADP [cytosol] + H+ [cytosol] + Phosphate [cytosol] + Beta-1,3/1,4-glucan (Barley, n=6, Glc beta1->3,4 Glc) [cytosol]

24. Glucan transport via ATP transporter
   ATP [cytosol] + H2O [cytosol] + Beta-1,3/1,4-glucan (Barley, n=4, Glc beta1->3,4 Glc) [extracellular space] → ADP [cytosol] + H+ [cytosol] + Phosphate [cytosol] + Beta-1,3/1,4-glucan (Barley, n=4, Glc beta1->3,4 Glc) [cytosol]

25. Glycine betaine transport via ABC system
   ATP [cytosol] + H2O [cytosol] + Glycine betaine [extracellular space] → ADP [cytosol] + Glycine betaine [cytosol] + H+ [cytosol] + Phosphate [cytosol]
   Genes: (WP_073269609.1 and WP_073270296.1) or (WP_073270013.1 and WP_073270014.1 and WP_073270015.1)

26. Glycine betaine transport via proton symport, reversible
   Glycine betaine [extracellular space] + H+ [extracellular space] ⇌ Glycine betaine [cytosol] + H+ [cytosol]
   Genes: WP_073270836.1 or WP_084116959.1

27. Hexadecanoate transport via proton symport
   H+ [periplasm] + Hexadecanoate (n-C16:0) [periplasm] → H+ [cytosol] + Hexadecanoate (n-C16:0) [cytosol]
   Genes: WP_073270984.1

28. Indoleacetaldehyde transport  extracellular
   Indole 3 acetaldehyde [cytosol] ⇌ Indole 3 acetaldehyde [extracellular space]

29. L-isoleucine transport via ABC system
   ATP [cytosol] + H2O [cytosol] + L-Isoleucine [extracellular space] → ADP [cytosol] + H+ [cytosol] + L-Isoleucine [cytosol] + Phosphate [cytosol]
   Genes: WP_073271343.1 and WP_073271345.1 and WP_073271347.1 and WP_073271404.1 and WP_084117200.1

30. Potassium transport via uniport (facilitated diffusion)
   Potassium [extracellular space] → Potassium [cytosol]
   Genes: WP_073271167.1

31. L-leucine transport via ABC system
   ATP [cytosol] + H2O [cytosol] + L-Leucine [extracellular space] → ADP [cytosol] + H+ [cytosol] + L-Leucine [cytosol] + Phosphate [cytosol]
   Genes: WP_073271343.1 and WP_073271345.1 and WP_073271347.1 and WP_073271404.1 and WP_084117200.1

32. Laminoribiose transport via ABC-transporter
   ATP [cytosol] + H2O [cytosol] + Laminaribiose [extracellular space] → ADP [cytosol] + H+ [cytosol] + Phosphate [cytosol] + Laminaribiose [cytosol]

33. Malate HNa lactate antiporter
   L-Lactate [cytosol] + Sodium [cytosol] + 2 H+ [extracellular space] + L-Malate [extracellular space] → 2 H+ [cytosol] + L-Malate [cytosol] + L-Lactate [extracellular space] + Sodium [extracellular space]
   Genes: WP_084117225.1

34. Maltose transport via ABC system, EC 3.6.3.19
   ATP [cytosol] + H2O [cytosol] + Maltose [extracellular space] → ADP [cytosol] + H+ [cytosol] + Maltose [cytosol] + Phosphate [cytosol]

35. Maltose transport via PEP:Pyr PTS
   Phosphoenolpyruvate [cytosol] + Maltose [extracellular space] → Maltose 6'-phosphate [cytosol] + Pyruvate [cytosol]
   Genes: WP_073269234.1 and WP_073269984.1 and WP_073272138.1

36. D-mannose transport via PEP:Pyr PTS
   Phosphoenolpyruvate [cytosol] + D-Mannose [extracellular space] → D-Mannose 6-phosphate [cytosol] + Pyruvate [cytosol]
   Genes: WP_073269361.1 and WP_073269984.1 and WP_073272138.1

37. L-methionine transport via ABC system
   ATP [cytosol] + H2O [cytosol] + L-Methionine [extracellular space] → ADP [cytosol] + H+ [cytosol] + L-Methionine [cytosol] + Phosphate [cytosol]
   Genes: WP_073271249.1 and WP_073271251.1 and WP_073271253.1

38. Magnesium transport in/out via permease (no H+)
   Magnesium [extracellular space] → Magnesium [cytosol]
   Genes: WP_073269996.1 or WP_073270016.1

39. Manganese transport via ABC system, EC 3.6.3.35
   ATP [cytosol] + H2O [cytosol] + Mn2+ [extracellular space] → ADP [cytosol] + H+ [cytosol] + Mn2+ [cytosol] + Phosphate [cytosol]
   Genes: WP_073270889.1 and WP_084117137.1 and WP_084117151.1

40. Mannitol transport via PEP:Pyr PTS
   Phosphoenolpyruvate [cytosol] + D-Mannitol [extracellular space] → D-Mannitol 1-phosphate [cytosol] + Pyruvate [cytosol]
   Genes: (WP_073269984.1 and WP_073271209.1 and WP_073272138.1) or (WP_073271209.1 and WP_073272135.1 and WP_073272138.1)

41. Molybdate transport via ABC system, EC 3.6.3.29
   ATP [cytosol] + H2O [cytosol] + Molybdate [extracellular space] → ADP [cytosol] + H+ [cytosol] + Molybdate [cytosol] + Phosphate [cytosol]
   Genes: (WP_073269185.1 and WP_073269186.1 and WP_084116784.1) or (WP_073269184.1 and WP_073269185.1 and WP_073269186.1 and WP_084116784.1)

42. Methanesulfonate transport via ABC system
   ATP [cytosol] + H2O [cytosol] + Methanesulfonate [extracellular space] → ADP [cytosol] + H+ [cytosol] + Methanesulfonate [cytosol] + Phosphate [cytosol]
   Genes: WP_073271530.1 and WP_073271531.1 and WP_073271533.1

43. Nitrite transport in via proton symport, reversible
   H+ [extracellular space] + Nitrite [extracellular space] ⇌ H+ [cytosol] + Nitrite [cytosol]

44. O-antigen unit (O5) translocase
   H+ [periplasm] + Undecaprenyl diphosphate galactose-rhamnose-mannose-abequose-acetyl [cytosol] → H+ [cytosol] + Undecaprenyl diphosphate galactose-rhamnose-mannose-abequose-acetyl [periplasm]

45. O-antigen unit (O5) translocase
   Undecaprenyl diphosphate galactose-rhamnose-mannose-abequose-acetyl [periplasm] → Undecaprenyl diphosphate galactose-rhamnose-mannose-abequose-acetyl [extracellular space]

46. Octadecanoate transport via proton symport
   H+ [periplasm] + Octadecanoate (n-C18:0) [periplasm] → H+ [cytosol] + Octadecanoate (n-C18:0) [cytosol]

47. Octadecenoate transport via proton symport
   H+ [periplasm] + Octadecenoate (n-C18:1) [periplasm] → H+ [cytosol] + Octadecenoate (n-C18:1) [cytosol]

48. Phosphate transport via ABC system, EC 3.6.3.27
   ATP [cytosol] + H2O [cytosol] + Phosphate [extracellular space] → ADP [cytosol] + H+ [cytosol] + 2 Phosphate [cytosol]
   Genes: WP_073271307.1 or (WP_073271303.1 and WP_073271305.1 and WP_073271307.1 and WP_084117198.1)

49. Phosphate transport in/out via three Na+ symporter
   3 Sodium [extracellular space] + Phosphate [extracellular space] → 3 Sodium [cytosol] + Phosphate [cytosol]
   Genes: WP_073269870.1

50. L-proline transport via ABC system
   ATP [cytosol] + H2O [cytosol] + L-Proline [extracellular space] → ADP [cytosol] + H+ [cytosol] + Phosphate [cytosol] + L-Proline [cytosol]
   Genes: (WP_073269609.1 and WP_073270296.1) or (WP_073270013.1 and WP_073270014.1 and WP_073270015.1)

51. Riboflavin transport in via proton symport
   H+ [extracellular space] + Riboflavin [extracellular space] → H+ [cytosol] + Riboflavin [cytosol]
   Genes: WP_073269942.1

52. Ferredoxin:NAD oxidoreductase ( 2 protons traslocation)
   3 H+ [cytosol] + Nicotinamide adenine dinucleotide [cytosol] + Ferredoxin (reduced form 4:2) [cytosol] → Nicotinamide adenine dinucleotide - reduced [cytosol] + 2 H+ [extracellular space] + Ferredoxin (oxidized form 4:2) [cytosol]
   Genes: WP_073269967.1 and WP_073269968.1 and WP_073269969.1 and WP_073269970.1 and WP_073269971.1 and WP_073269972.1

53. Sulfate transport in via proton symport
   H+ [extracellular space] + Sulfate [extracellular space] → H+ [cytosol] + Sulfate [cytosol]
   Genes: WP_073269268.1 or WP_084117112.1

54. Sulfur diffusion
   Sulfur [extracellular space] ⇌ Sulfur [cytosol]
   Genes: none (spontaneous)

55. Sucrose transport via PEP:Pyr PTS
   Phosphoenolpyruvate [cytosol] + Sucrose [extracellular space] → Pyruvate [cytosol] + Sucrose 6-phosphate [cytosol]
   Genes: WP_073269275.1 and WP_073269984.1 and WP_073272138.1

56. Thymine transport inout via proton symport
   H+ [extracellular space] + Thymine [extracellular space] ⇌ H+ [cytosol] + Thymine [cytosol]

57. Trehalose transport via PEP:Pyr PTS, EC 2.7.1.69
   Phosphoenolpyruvate [cytosol] + Trehalose [extracellular space] → Pyruvate [cytosol] + Alpha,alpha'-Trehalose 6-phosphate [cytosol]

58. Tetradecanoate transport via proton symport
   H+ [periplasm] + Tetradecanoate (n-C14:0) [periplasm] → H+ [cytosol] + Tetradecanoate (n-C14:0) [cytosol]

59. L-valine transport via ABC system
   ATP [cytosol] + H2O [cytosol] + L-Valine [extracellular space] → ADP [cytosol] + H+ [cytosol] + Phosphate [cytosol] + L-Valine [cytosol]
   Genes: WP_073271343.1 and WP_073271345.1 and WP_073271347.1 and WP_073271404.1 and WP_084117200.1

60. Xylotriose ABC transport
   ATP [cytosol] + H2O [cytosol] + Xylotriose [extracellular space] → ADP [cytosol] + H+ [cytosol] + Phosphate [cytosol] + Xylotriose [cytosol]

61. D-xylose transport via ABC system
   ATP [cytosol] + H2O [cytosol] + D-Xylose [extracellular space] → ADP [cytosol] + H+ [cytosol] + Phosphate [cytosol] + D-Xylose [cytosol]
   Genes: WP_073270266.1 and WP_073270269.1 and WP_073270271.1

62. Oligo-xylan ABC transport
   ATP [cytosol] + H2O [cytosol] + Xylan (4 backbone units, 1 glcur side chain) [extracellular space] → ADP [cytosol] + H+ [cytosol] + Phosphate [cytosol] + Xylan (4 backbone units, 1 glcur side chain) [cytosol]

63. Xylobiose ABC transport
   ATP [cytosol] + H2O [cytosol] + Xylobiose [extracellular space] → ADP [cytosol] + H+ [cytosol] + Phosphate [cytosol] + Xylobiose [cytosol]

64. Zinc transport via ABC system, EC 3.6.3.5
   ATP [cytosol] + H2O [cytosol] + Zinc [extracellular space] → ADP [cytosol] + H+ [cytosol] + Phosphate [cytosol] + Zinc [cytosol]
   Genes: WP_073270889.1 and WP_084117137.1 and WP_084117151.1

Subsystem: Transport